2714353.3 (emmamglass/ProbioticsAndWomensHealth): Pentose and glucuronate interconversions
Organism: Vescimonas fastidiosa
3 reactions and 2 genes.
The model file names no subsystems; reactions are grouped by the subsystem or pathway that their identifiers have in BiGG, VMH, KEGG or MetaCyc, so a group may be only a fragment of its pathway.
Identifiers like lrs:PX52LOC_00995 are KEGG genes, often of other species, which seem to stand in for this genome's matching genes.

- 2-Dehydro-3-deoxy-D-xylonate <=> Glycolaldehyde + Pyruvate in the cytosol. 2-Dehydro-3-Deoxy-D-Pentonate Glycolaldehyde-Lyase (Pyruvate-Forming) (EC 4.1.2.28), encoded by lrs:PX52LOC_00995.
- L-ribulose-5-phosphate <=> L-Xylulose 5-phosphate in the cytosol. Ribulose Phosphate 3 Epimerase (EC 5.-.-.-, 5.1.3.1, 5.1.3.22), encoded by kit:CFP65_2627.
- UTP + Glucose-1-phosphate <=> PPi + UDP-glucose in the cytosol. UTP:alpha-D-glucose-1-phosphate uridylyltransferase (EC 2.7.7.9), no gene assigned.

Genes: lrs:PX52LOC_00995, kit:CFP65_2627